Thiamine diphosphate biosynthesis in Marinobacter halophilus

Class: Cofactor biosynthesis. Proteins placed by automatic annotation (unreviewed entries).

Sub-pathway: thiamine phosphate from 4-amino-2-methyl-5-diphosphomethylpyrimidine and 4-methyl-5-(2-phosphoethyl)-thiazole
Step 1 of 1: thiamine phosphate synthase (EC 2.5.1.3). Genes: thiE (C7H08_02710, A0A2T1KJQ9)
  2-[(2R,5Z)-2-carboxy-4-methylthiazol-5(2H)-ylidene]ethyl phosphate + 4-amino-2-methyl-5-(diphosphooxymethyl)pyrimidine + 2 H(+) = thiamine phosphate + CO2 + diphosphate [RHEA:47844]
  4-methyl-5-(2-phosphooxyethyl)-thiazole + 4-amino-2-methyl-5-(diphosphooxymethyl)pyrimidine + H(+) = thiamine phosphate + diphosphate [RHEA:22328]
  2-(2-carboxy-4-methylthiazol-5-yl)ethyl phosphate + 4-amino-2-methyl-5-(diphosphooxymethyl)pyrimidine + 2 H(+) = thiamine phosphate + CO2 + diphosphate [RHEA:47848]

Sub-pathway: thiamine diphosphate from thiamine phosphate
Step 1 of 1: thiamine-phosphate kinase (EC 2.7.4.16). Genes: thiL (C7H08_06070, A0A2T1KGA9)
  thiamine phosphate + ATP = thiamine diphosphate + ADP [RHEA:15913]

Not placed at a step:
Member: tRNA uracil 4-sulfurtransferase (EC 2.8.1.4). Genes: thiI (C7H08_09505, A0A2T1KFP8)
  [ThiI sulfur-carrier protein]-S-sulfanyl-L-cysteine + a uridine in tRNA + 2 reduced [2Fe-2S]-[ferredoxin] + ATP + H(+) = [ThiI sulfur-carrier protein]-L-cysteine + a 4-thiouridine in tRNA + 2 oxidized [2Fe-2S]-[ferredoxin] + AMP + diphosphate [RHEA:24176]
  [ThiS sulfur-carrier protein]-C-terminal Gly-Gly-AMP + S-sulfanyl-L-cysteinyl-[cysteine desulfurase] + AH2 = [ThiS sulfur-carrier protein]-C-terminal-Gly-aminoethanethioate + L-cysteinyl-[cysteine desulfurase] + A + AMP + 2 H(+) [RHEA:43340]
Member: phosphomethylpyrimidine synthase (EC 4.1.99.17). Genes: thiC (C7H08_05850, A0A2T1KG64)
  5-amino-1-(5-phospho-beta-D-ribosyl)imidazole + S-adenosyl-L-methionine = 4-amino-2-methyl-5-(phosphooxymethyl)pyrimidine + CO + 5'-deoxyadenosine + formate + L-methionine + 3 H(+) [RHEA:24840]
Member: thiazole synthase (EC 2.8.1.10). Genes: thiG (C7H08_08760, A0A2T1KF55)
  [ThiS sulfur-carrier protein]-C-terminal-Gly-aminoethanethioate + 2-iminoacetate + 1-deoxy-D-xylulose 5-phosphate = [ThiS sulfur-carrier protein]-C-terminal Gly-Gly + 2-[(2R,5Z)-2-carboxy-4-methylthiazol-5(2H)-ylidene]ethyl phosphate + 2 H2O + H(+) [RHEA:26297]
Member: aminopyrimidine aminohydrolase (EC 3.5.99.2). Genes: tenA (C7H08_11580, A0A2T1KDA5)
  4-amino-5-aminomethyl-2-methylpyrimidine + H2O = 4-amino-5-hydroxymethyl-2-methylpyrimidine + NH4(+) [RHEA:31799]
  thiamine + H2O = 5-(2-hydroxyethyl)-4-methylthiazole + 4-amino-5-hydroxymethyl-2-methylpyrimidine + H(+) [RHEA:17509]
Other members. Genes: C7H08_02715 (A0A2T1KK83)
